# Sphingolipid metabolism - Enterobacter asburiae L1
KEGG pathway eau00600
Organism: Enterobacter asburiae L1 (Prokaryotes > Bacteria > Enterobacteria > Enterobacter)
Projected from a reference pathway through KEGG orthologs, so not all of it need apply to this organism.
Class: Metabolism > Lipid metabolism

[Reactions]
  Lactosylceramide => Glucosylceramide. Lactosylceramide + H2O <=> Glucosylceramide + D-Galactose (R03355, EC 3.2.1.23). Catalysed by beta-galactosidase: lacZ (DI57_13555).
  Gangliotriaosylceramide-II3 sulfate => Lactosylceramide sulfate. Gangliotriaosylceramide-II3 sulfate + H2O <=> Lactosylceramide sulfate + N-Acetyl-D-galactosamine (R12963, EC 3.2.1.52). Catalysed by hexosaminidase: DI57_16095.
  Globoside => alpha-D-Galactosyl-(1->4)-beta-D-galactosyl-(1->4)-beta-D-glucosyl-(1<->1)-ceramide. alpha-D-Galactosyl-(1->4)-beta-D-galactosyl-(1->4)-beta-D-glucosyl-(1<->1)-ceramide + N-Acetyl-D-galactosamine <=> Globoside + H2O (R04184, EC 3.2.1.52). Catalysed by hexosaminidase: DI57_16095.
  N-Acetyl-D-galactosaminyl-(N-acetylneuraminyl)-D-galactosyl-D-glucosylceramide => GM3. N-Acetyl-D-galactosaminyl-(N-acetylneuraminyl)-D-galactosyl-D-glucosylceramide + H2O <=> GM3 + N-Acetyl-D-galactosamine (R04586, EC 3.2.1.52). Catalysed by hexosaminidase: DI57_16095.
  GA2 => Lactosylceramide. GA2 + H2O <=> Lactosylceramide + N-Acetyl-D-galactosamine (R03492, EC 3.2.1.52). Catalysed by hexosaminidase: DI57_16095.
